# CATIFA Syndrome

Organism: Mus musculus
Source: Rat Genome Database disease ontology annotations
Evidence codes: ISO sequence orthology

A disease characterized by global developmental delay, impaired intellectual development, and ADHD. Patients show an elongated face with long philtrum, small ears, ocular anomalies, orofacial cleft and misaligned teeth.

Genes annotated directly (1):
- Ric1 (RAB6A GEF complex partner 1): ISO from OMIM; ISO from ClinVar PMID:25741868

Identifier: DOID:9005601
Synonyms: CATIFA; cleft lip, cataract, tooth abnormality, impaired intellectual development, facial dysmorphism, and attention-deficit hyperactivity disorder; RIC1-RELATED CONDITION
Parent terms: is a orofacial cleft; is a intellectual disability; is a attention deficit hyperactivity disorder; is a Multiple Abnormalities
